# Cytoskeleton organisation > nuclear dynamics > nuclear envelope to cytoskeleton bridging > actin cytoskeleton connecting factor (SINE)

Organism: Triticum turgidum
Source: MapMan bin assignment (PLAZA 5.0)

Genes assigned to this bin (4):
TRITD5Av1G009320, TRITD5Bv1G007490, TRITD6Av1G051130, TRITD6Bv1G063490

Identifier: 20.4.1.1
Parent bin: Cytoskeleton organisation > nuclear dynamics > nuclear envelope to cytoskeleton bridging
